# Apoptosis - Kryptolebias marmoratus (mangrove rivulus)
KEGG pathway kmr04210
Organism: Kryptolebias marmoratus (mangrove rivulus) (Eukaryotes > Animals > Fishes > other Teleostei)
Projected from a reference pathway through KEGG orthologs, so not all of it need apply to this organism.
Class: Cellular Processes > Cell growth and death

Apoptosis is a genetically programmed process for the elimination of damaged or redundant cells by activation of caspases (aspartate-specific cysteine proteases). The onset of apoptosis is controlled by numerous interrelating processes. The 'extrinsic' pathway involves stimulation of members of the tumor necrosis factor (TNF) receptor subfamily, such as TNFRI, CD95/Fas or TRAILR (death receptors), located at the cell surface, by their specific ligands, such as TNF-alpha, FasL or TRAIL, respectively. The 'intrinsic' pathway is activated mainly by non-receptor stimuli, such as DNA damage, ER stress, metabolic stress, UV radiation or growth-factor deprivation. The central event in the 'intrinsic' pathway is the mitochondrial outer membrane permeabilization (MOMP), which leads to the release of cytochrome c. These two pathways converge at the level of effector caspases, such as caspase-3 and caspase-7. The third major pathway is initiated by the constituents of cytotoxic granules (e.g. Perforin and Granzyme B) that are released by CTLs (cytotoxic T-cells) and NK (natural killer) cells. Granzyme B, similarly to the caspases, cleaves its substrates after aspartic acid residues, suggesting that this protease has the ability to activate members of the caspase family directly. It is the balance between the pro-apoptotic and anti-apoptotic signals that eventually determines whether cells will undergo apoptosis, survive or proliferate. TNF family of ligands activates anti-apoptotic or cell-survival signals as well as apoptotic signals. NGF and Interleukin-3 promotes the survival, proliferation and differentiation of neurons or hematopoietic cells, respectively. Withdrawal of these growth factors leads to cell death, as described above.

Interactions and regulation (reference wiring, genes placed by orthology)
  tnfsf10/108247980 [TNFSF10] activates tnfrsfa/108247039 [TNFRSF10A_B].
  tnfrsfa/108247039 [TNFRSF10A_B] activates fadd.
  fadd activates casp8/casp10/108238318 [CASP8].
  casp8/casp10/108238318 [CASP8] activates 108230993 [CASP6], casp3a/108240012 [CASP3] and casp7/108242539 [CASP7].
  108230993 [CASP6] inhibits lmnb1 group (lmnb1, lmnb2, 108250646 [LMNA], 108248891 [LMNA]) and actb1/actb2.
  casp7/108242539 [CASP7] inhibits parp1 group (parp1, parp2, parp4, parp3) and actb1/actb2.
  casp3a/108240012 [CASP3] inhibits sptan1, parp1 group, dffa and actb1/actb2.
  cd40lg/faslg activates fas.
  fas activates fadd and daxx.
  daxx activates map3k5/si:ch211-1i11.3.
  map3k5/si:ch211-1i11.3 activates mapk10/mapk8a/mapk9 by phosphorylation.
  mapk10/mapk8a/mapk9 inhibits bcl2l1/108244384 [BCL2L1] and bcl2b/108229311 [BCL2] by phosphorylation.
  mapk10/mapk8a/mapk9 activates badb, jun/108238338 [JUN] and fosaa/fosab/si:ch211-153j24.3 by phosphorylation.
  badb inhibits bcl2b/108229311 [BCL2].
  bcl2b/108229311 [BCL2] inhibits 108246126 [BAX]/108246134 [BAX]/zgc:153993.
  bcl2l1/108244384 [BCL2L1] inhibits 108246126 [BAX]/108246134 [BAX]/zgc:153993.
  fosaa/fosab/si:ch211-153j24.3 induces expression of tp53, fas, cd40lg/faslg and 108242694 [BCL2L11].
  jun/108238338 [JUN] induces expression of tp53, fas, cd40lg/faslg and 108242694 [BCL2L11].
  108240700 [CFLAR] inhibits casp8/casp10/108238318 [CASP8].
  The complex of traf2a/traf2b/108244062 [TRAF2] + ern2/108239231 [ERN1] activates map3k5/si:ch211-1i11.3.
  eif2ak3 activates eif2s1b by phosphorylation.
  eif2s1b activates atf4a/atf4b.
  atf4a/atf4b induces expression of ddit3.
  ddit3 indirectly inhibits bcl2l1/108244384 [BCL2L1] and bcl2b/108229311 [BCL2].
  Calcium cation activates capn1 group (capn1, capn1a, capn1b, capn2b, 108247006 [CAPN1], 108251143 [CAPN2], 108234077 [CAPN2], 108234124 [CAPN2]).
  108230697 [GZMB] group (108230697 [GZMB], 108230705 [GZMB], 108230706 [GZMB], 108230707 [GZMB], 108230710 [GZMB], 108230712 [GZMB], 108230715 [GZMB], 112450232 [GZMB], 108238504 [GZMB]) inhibits tuba5 group (tuba5, tuba1c, 108251018 [TUBA], 108251627 [TUBA], 108249182 [TUBA], 108247626 [TUBA], 108237630 [TUBA], 108234222 [TUBA], 108240406 [TUBA], 108240407 [TUBA], 108236391 [TUBA], 108240438 [TUBA], 108228966 [TUBA], 108247966 [TUBA]), mcl1b, lmnb1 group, parp1 group and dffa.
  108230697 [GZMB] group activates casp3a/108240012 [CASP3], casp7/108242539 [CASP7] and casp8/casp10/108238318 [CASP8].
  tnfa activates tnfrsf1a/si:ch211-112c15.8.
  tnfrsf1a/si:ch211-112c15.8 activates the complex of fadd + tradd and the complex of traf2a/traf2b/108244062 [TRAF2] + ripk1l + tradd.
  The complex of fadd + tradd activates casp8/casp10/108238318 [CASP8].
  traf2a/traf2b/108244062 [TRAF2] activates 108244777 [DAB2IP]/108248098 [DAB2IP] and map3k14a.
  108244777 [DAB2IP]/108248098 [DAB2IP] activates map3k5/si:ch211-1i11.3.
  map3k14a activates ikbkb group (ikbkb, ikbkg, 108250658 [IKBKA], 108234021 [IKBKA]) by phosphorylation.
  ikbkb group activates nfkbiaa/nfkbiab by phosphorylation.
  nfkbiaa/nfkbiab dissociates from nfkb1/rela.
  nfkb1/rela induces expression of ptpn13, 108240700 [CFLAR], birc2 group (birc2, xiap, birc5a, birc5b), gadd45ab group (gadd45ab, gadd45ga, gadd45gb.1, gadd45aa, 108246648 [GADD45], 108233341 [GADD45]), traf2a/traf2b/108244062 [TRAF2] and bcl2l1/108244384 [BCL2L1].
  ctsba group (ctsba, ctsc, napsa, ctsf, ctsh, ctsk, ctsl.1, cts12, ctso, ctss2.1, ctsz, 108240069 [CTSB], 108237393 [CTSH], 108245870 [CTSL], 108245871 [CTSL], 108232812 [CTSZ], 108236644 [CTSZ]) inhibits bcl2l1/108244384 [BCL2L1], bcl2b/108229311 [BCL2] and birc2 group.
  birc2 group inhibits casp9, casp3a/108240012 [CASP3] and casp7/108242539 [CASP7].
  casp9 inhibits parp1 group.
  casp9 activates 108230993 [CASP6], casp3a/108240012 [CASP3] and casp7/108242539 [CASP7].
  mcl1b inhibits 108242694 [BCL2L11].
  108242694 [BCL2L11] inhibits bcl2l1/108244384 [BCL2L1] and bcl2b/108229311 [BCL2].
  108242694 [BCL2L11] activates 108246126 [BAX]/108246134 [BAX]/zgc:153993.
  108235939 [DIABLO]/108235940 [DIABLO] inhibits birc2 group.
  septin4b/108238946 [SEPT4] inhibits birc2 group.
  108235278 [HTRA2] inhibits birc2 group.
  atm activates tp53 by phosphorylation.
  tp53 induces expression of 108246126 [BAX]/108246134 [BAX]/zgc:153993, pidd1, apaf1, fas, tnfrsfa/108247039 [TNFRSF10A_B] and pmaip1.
  pmaip1 inhibits bcl2b/108229311 [BCL2] and bcl2l1/108244384 [BCL2L1].
  108239729 [CYC]/108242985 [CYC]/108238381 [CYC] activates casp9.
  108239729 [CYC]/108242985 [CYC]/108238381 [CYC] binds apaf1.
  apaf1 activates casp9.
  ngfb/ngfa activates ntrk1.
  ntrk1 indirectly activates pik3cb group (pik3cb, pik3cd, pik3r2, pik3r1, pik3r3b, 108238323 [PIK3CA_B_D], zgc:158659, 108238424 [PIK3CA_B_D], 108245882 [PIK3R1_2_3], 108238336 [PIK3R1_2_3], 108234365 [PIK3R1_2_3]) and kras/108239982 [HRAS]/zgc:55558.
  kras/108239982 [HRAS]/zgc:55558 activates raf1a.
  raf1a activates map2k1/map2k2a by phosphorylation.
  map2k1/map2k2a activates mapk3/mapk1 by phosphorylation.
  mapk3/mapk1 indirectly induces expression of bcl2b/108229311 [BCL2].
  pik3cb group activates Phosphatidylinositol-3,4,5-trisphosphate.
  Phosphatidylinositol-3,4,5-trisphosphate activates pdpk1b.
  pdpk1b activates akt3a group (akt3a, akt1, akt3b, akt2) by phosphorylation.
  akt3a group inhibits badb by phosphorylation.
  akt3a group activates ikbkb group by phosphorylation.
  csf2rb activates kras/108239982 [HRAS]/zgc:55558.
  csf2rb indirectly activates pik3cb group.

Genes
  108247980: tumor necrosis factor ligand superfamily member 10-like isoform X1 [K04721]
  tnfsf10 (108234661): tumor necrosis factor ligand superfamily member 10 [K04721]
  108247039: tumor necrosis factor receptor superfamily member 10A isoform X1 [K04722]
  tnfrsfa (108242614): tumor necrosis factor receptor superfamily, member a [K04722]
  cd40lg (108231281): CD40 ligand [K04389]
  faslg (108230718): tumor necrosis factor ligand superfamily member 6 [K04389]
  fas (108243471): tumor necrosis factor receptor superfamily member 6 [K04390]
  fadd (108237856): protein FADD [K02373]
  tnfa (108248581): tumor necrosis factor a (TNF superfamily, member 2) [K03156]
  tnfrsf1a (108235424): tumor necrosis factor receptor superfamily member 1A [K03158]
  si:ch211-112c15.8 (108236809): tumor necrosis factor receptor superfamily member 1A isoform X1 [K03158]
  tradd (108251103): tumor necrosis factor receptor type 1-associated DEATH domain protein [K03171]
  108240700: CASP8 and FADD-like apoptosis regulator isoform X2 [K04724]
  casp8 (108238317): caspase-8 [K04398; EC 3.4.22.61]
  108238318: caspase-8-like [K04398; EC 3.4.22.61]
  casp10 (108239714): caspase-8 isoform X1 [K04398; EC 3.4.22.61]
  108230993: caspase-6 [K04396; EC 3.4.22.59]
  108240012: caspase-3 [K02187; EC 3.4.22.56]
  casp3a (108234461): caspase-3a [K02187; EC 3.4.22.56]
  casp7 (108246368): caspase-7 isoform X1 [K04397; EC 3.4.22.60]
  108242539: caspase-7-like [K04397; EC 3.4.22.60]
  108246126: apoptosis regulator BAX [K02159]
  108246134: apoptosis regulator BAX [K02159]
  zgc:153993 (108237852): apoptosis regulator BAX [K02159]
  108235939: diablo homolog, mitochondrial [K10522]
  108235940: diablo homolog, mitochondrial-like [K10522]
  108238946: septin-5 isoform X1 [K16943]
  septin4b (108246052): septin 4b isoform X2 [K16943]
  108235278: serine protease HTRA2, mitochondrial isoform X2 [K08669; EC 3.4.21.108]
  108239729: cytochrome c-b [K08738]
  108242985: cytochrome c iso-1/iso-2 [K08738]
  108238381: cytochrome c iso-1/iso-2 [K08738]
  apaf1 (108233243): apoptotic protease-activating factor 1 isoform X2 [K02084]
  casp9 (108233046): caspase-9 [K04399; EC 3.4.22.62]
  prf1.5 (108244797): perforin 1.5 [K07818]
  108237719: perforin-1-like [K07818]
  108237735: perforin-1-like [K07818]
  108244016: perforin-1-like [K07818]
  108230697: granzyme B(G,H)-like [K01353; EC 3.4.21.79]
  108230705: granzyme G [K01353; EC 3.4.21.79]
  108230706: duodenase-1-like isoform X2 [K01353; EC 3.4.21.79]
  108230707: granzyme B(G,H)-like [K01353; EC 3.4.21.79]
  108230710: mast cell protease 1A isoform X1 [K01353; EC 3.4.21.79]
  108230712: granzyme E-like [K01353; EC 3.4.21.79]
  108230715: granzyme B-like [K01353; EC 3.4.21.79]
  112450232: chymase-like [K01353; EC 3.4.21.79]
  108238504: granzyme B-like [K01353; EC 3.4.21.79]
  108251018: tubulin alpha-1B chain-like [K07374]
  108251627: tubulin alpha-1A chain [K07374]
  108249182: tubulin alpha-1C chain [K07374]
  tuba5 (108249557): tubulin alpha 5 [K07374]
  tuba1c (108247625): tubulin alpha-1C chain [K07374]
  108247626: tubulin alpha-1B chain [K07374]
  108237630: tubulin alpha-1B chain-like [K07374]
  108234222: tubulin alpha-1B chain-like [K07374]
  108240406: tubulin alpha chain [K07374]
  108240407: tubulin alpha chain-like [K07374]
  108236391: tubulin alpha-1B chain-like [K07374]
  108240438: tubulin alpha chain [K07374]
  108228966: tubulin alpha-1C chain [K07374]
  108247966: tubulin alpha-1B chain-like [K07374]
  mcl1b (108243239): induced myeloid leukemia cell differentiation protein Mcl-1b [K02539]
  actb1 (108244554): actin, cytoplasmic 1 [K05692]
  actb2 (108236185): actin, cytoplasmic 2 [K05692]
  sptan1 (108250310): spectrin alpha chain, non-erythrocytic 1 isoform X5 [K06114]
  108250646: lamin-A isoform X1 [K12641]
  108248891: lamin-A [K12641]
  lmnb1 (108246467): lamin-B1 [K07611]
  lmnb2 (108250097): lamin-B2 [K07611]
  parp1 (108240142): poly [ADP-ribose] polymerase 1 [K24070; EC 2.4.2.30]
  parp4 (108247753): protein mono-ADP-ribosyltransferase PARP4 [K10798; EC 2.4.2.-]
  parp3 (108235580): protein mono-ADP-ribosyltransferase PARP3 [K10798; EC 2.4.2.-]
  parp2 (108232789): poly [ADP-ribose] polymerase 2 [K10798, K28005; EC 2.4.2.-, 2.4.2.30]
  dffa (108236837): DNA fragmentation factor subunit alpha [K02310]
  dffb (108233128): DNA fragmentation factor subunit beta [K02311; EC 3.-.-.-]
  endog (108248087): endonuclease G, mitochondrial [K01173]
  aifm1 (108233891): apoptosis-inducing factor 1, mitochondrial isoform X1 [K04727; EC 1.-.-.-]
  108239231: serine/threonine-protein kinase/endoribonuclease IRE1 [K08852; EC 2.7.11.1, 3.1.26.-]
  ern2 (108230211): serine/threonine-protein kinase/endoribonuclease IRE1 [K08852; EC 2.7.11.1, 3.1.26.-]
  traf2a (108249884): TNF receptor-associated factor 2 [K03173; EC 2.3.2.27]
  108244062: TNF receptor-associated factor 2 [K03173; EC 2.3.2.27]
  traf2b (108230862): TNF receptor-associated factor 2 isoform X1 [K03173; EC 2.3.2.27]
  itpr1a (108235741): inositol 1,4,5-trisphosphate receptor type 1 isoform X1 [K04958]
  itpr1b (108244393): inositol 1,4,5-trisphosphate receptor type 1 isoform X1 [K04958]
  itpr2 (108239960): inositol 1,4,5-trisphosphate receptor type 2 isoform X2 [K04959]
  itpr3 (108251566): inositol 1,4,5-trisphosphate receptor type 3 [K04960]
  108247006: LOW QUALITY PROTEIN: calpain-1 catalytic subunit-like [K01367; EC 3.4.22.52]
  capn1 (108248456): calpain-1 catalytic subunit [K01367; EC 3.4.22.52]
  capn1a (108234076): calpain 1, (mu/I) large subunit a [K01367; EC 3.4.22.52]
  capn1b (108251140): calpain-1 catalytic subunit b [K01367; EC 3.4.22.52]
  108251143: calpain-2 catalytic subunit [K03853; EC 3.4.22.53]
  capn2b (108251144): calpain 2, (m/II) large subunit b [K03853; EC 3.4.22.53]
  108234077: calpain-2 catalytic subunit-like [K03853; EC 3.4.22.53]
  108234124: calpain-2 catalytic subunit [K03853; EC 3.4.22.53]
  eif2ak3 (108247269): eukaryotic translation initiation factor 2-alpha kinase 3 isoform X1 [K08860; EC 2.7.11.1]
  eif2s1b (108233445): eukaryotic translation initiation factor 2 subunit 1b [K03237]
  atf4a (108231541): cyclic AMP-dependent transcription factor ATF-4 isoform X1 [K04374]
  atf4b (108236059): activating transcription factor 4b [K04374]
  ddit3 (108231469): DNA damage-inducible transcript 3 protein [K04452]
  ctsba (108237382): cathepsin B [K01363; EC 3.4.22.1]
  108240069: cathepsin B [K01363; EC 3.4.22.1]
  ctsc (108244622): dipeptidyl peptidase 1 [K01275; EC 3.4.14.1]
  napsa (108236192): napsin-A [K01379; EC 3.4.23.5]
  ctsf (108237985): cathepsin F [K01373; EC 3.4.22.41]
  ctsh (108230028): pro-cathepsin H [K01366; EC 3.4.22.16]
  108237393: pro-cathepsin H [K01366; EC 3.4.22.16]
  ctsk (108243181): cathepsin K [K01371; EC 3.4.22.38]
  108245870: procathepsin L [K01365; EC 3.4.22.15]
  108245871: procathepsin L [K01365; EC 3.4.22.15]
  ctsl.1 (108232067): cathepsin L.1 [K01365; EC 3.4.22.15]
  cts12 (108243365): procathepsin L [K01365; EC 3.4.22.15]
  ctso (108236687): cathepsin O [K01374; EC 3.4.22.42]
  ctss2.1 (108243190): cathepsin S, ortholog2, tandem duplicate 1 [K01368; EC 3.4.22.27]
  108232812: cathepsin Z [K08568; EC 3.4.18.1]
  108236644: cathepsin Z [K08568; EC 3.4.18.1]
  ctsz (108235675): cathepsin Z [K08568; EC 3.4.18.1]
  birc2 (108237026): baculoviral IAP repeat-containing protein 2 [K16060]
  xiap (108237932): E3 ubiquitin-protein ligase XIAP [K04725; EC 2.3.2.27]
  birc5a (108237147): baculoviral IAP repeat-containing protein 5a [K08731]
  birc5b (108244583): baculoviral IAP repeat-containing protein 5b isoform X1 [K08731]
  108242694: bcl-2-like protein 11 isoform X1 [K16341]
  bcl2l1 (108246116): bcl-2-like protein 1 [K04570]
  108244384: bcl-2-like protein 1 [K04570]
  bcl2b (108239676): apoptosis regulator Bcl-2 [K02161]
  108229311: apoptosis regulator Bcl-2 [K02161]
  daxx (108242676): death domain-associated protein 6 [K02308]
  ripk1l (108239582): receptor-interacting serine/threonine-protein kinase 1 [K02861; EC 2.7.11.1]
  108244777: disabled homolog 2-interacting protein isoform X1 [K19901]
  108248098: disabled homolog 2-interacting protein isoform X1 [K19901]
  si:ch211-1i11.3 (108240373): mitogen-activated protein kinase kinase kinase 5 [K04426; EC 2.7.11.25]
  map3k5 (108233483): mitogen-activated protein kinase kinase kinase 5 [K04426; EC 2.7.11.25]
  mapk10 (108230987): mitogen-activated protein kinase 10 isoform X1 [K04440; EC 2.7.11.24]
  mapk8a (108234067): mitogen-activated protein kinase 8 isoform X1 [K04440; EC 2.7.11.24]
  mapk9 (108240588): mitogen-activated protein kinase 9 isoform X1 [K04440; EC 2.7.11.24]
  badb (108242862): BCL2 associated agonist of cell death b isoform X3 [K02158]
  108238338: transcription factor AP-1 [K04448]
  jun (108230559): transcription factor AP-1 [K04448]
  fosaa (108233178): proto-oncogene c-Fos [K04379]
  fosab (108242438): v-fos FBJ murine osteosarcoma viral oncogene homolog Ab [K04379]
  si:ch211-153j24.3 (108242442): proto-oncogene c-Fos [K04379]
  tp53 (108228351): cellular tumor antigen p53 isoform X1 [K04451]
  map3k14a (108246150): mitogen-activated protein kinase kinase kinase 14 [K04466; EC 2.7.11.25]
  108250658: inhibitor of nuclear factor kappa-B kinase subunit alpha [K04467; EC 2.7.11.10]
  108234021: inhibitor of nuclear factor kappa-B kinase subunit alpha-like [K04467; EC 2.7.11.10]
  ikbkb (108233707): inhibitor of nuclear factor kappa-B kinase subunit beta [K07209; EC 2.7.11.10]
  ikbkg (108249185): NF-kappa-B essential modulator [K07210]
  nfkbiaa (108231757): nuclear factor of kappa light polypeptide gene enhancer in B-cells inhibitor, alpha a [K04734]
  nfkbiab (108241774): nuclear factor of kappa light polypeptide gene enhancer in B-cells inhibitor, alpha b [K04734]
  nfkb1 (108228584): nuclear factor NF-kappa-B p105 subunit [K02580]
  rela (108239405): transcription factor p65 isoform X1 [K04735]
  ptpn13 (108231014): tyrosine-protein phosphatase non-receptor type 13 isoform X1 [K02374]
  gadd45ab (108246248): growth arrest and DNA-damage-inducible, alpha, b [K04402]
  gadd45ga (108233587): growth arrest and DNA-damage-inducible, gamma a [K04402]
  108246648: growth arrest and DNA damage-inducible protein GADD45 beta [K04402]
  gadd45gb.1 (108250912): growth arrest and DNA-damage-inducible, gamma b, tandem duplicate 1 [K04402]
  gadd45aa (108244486): growth arrest and DNA-damage-inducible, alpha, a [K04402]
  108233341: growth arrest and DNA damage-inducible protein GADD45 beta-like [K04402]
  atm (108238195): serine-protein kinase ATM isoform X1 [K04728; EC 2.7.11.1]
  pidd1 (108229869): p53-induced death domain-containing protein 1 [K10130]
  pmaip1 (119617657): phorbol-12-myristate-13-acetate-induced protein 1 [K10131]
  casp2 (108235415): caspase-2 isoform X1 [K02186; EC 3.4.22.55]
  ngfb (108231487): nerve growth factor [K02582]
  ngfa (108235167): neurotrophin-7 isoform X1 [K02582]
  ntrk1 (108246005): high affinity nerve growth factor receptor [K03176; EC 2.7.10.1]
  csf2rb (108236108): cytokine receptor common subunit beta [K04738]
  108238323: phosphatidylinositol 4,5-bisphosphate 3-kinase catalytic subunit alpha isoform [K00922; EC 2.7.1.153]
  pik3cb (108239366): phosphatidylinositol 4,5-bisphosphate 3-kinase catalytic subunit beta isoform [K00922; EC 2.7.1.153]
  pik3cd (108236692): phosphatidylinositol 4,5-bisphosphate 3-kinase catalytic subunit delta isoform [K00922; EC 2.7.1.153]
  zgc:158659 (108248584): phosphatidylinositol 4,5-bisphosphate 3-kinase catalytic subunit alpha isoform [K00922; EC 2.7.1.153]
  108238424: phosphatidylinositol 4,5-bisphosphate 3-kinase catalytic subunit alpha isoform [K00922; EC 2.7.1.153]
  108245882: phosphatidylinositol 3-kinase regulatory subunit alpha [K02649]
  pik3r2 (108244850): phosphatidylinositol 3-kinase regulatory subunit beta [K02649]
  pik3r1 (108250884): phosphatidylinositol 3-kinase regulatory subunit alpha isoform X1 [K02649]
  pik3r3b (108247561): phosphoinositide-3-kinase, regulatory subunit 3b (gamma) isoform X1 [K02649]
  108238336: phosphatidylinositol 3-kinase regulatory subunit gamma isoform X1 [K02649]
  108234365: phosphatidylinositol 3-kinase regulatory subunit gamma isoform X1 [K02649]
  pdpk1b (108237196): 3-phosphoinositide-dependent protein kinase 1 isoform X2 [K06276; EC 2.7.11.1]
  akt3a (108244154): RAC-gamma serine/threonine-protein kinase isoform X1 [K04456; EC 2.7.11.1]
  akt1 (108236811): RAC-alpha serine/threonine-protein kinase [K04456; EC 2.7.11.1]
  akt3b (108246299): RAC-gamma serine/threonine-protein kinase [K04456; EC 2.7.11.1]
  akt2 (108238174): RAC-beta serine/threonine-protein kinase [K04456; EC 2.7.11.1]
  108239982: GTPase HRas [K02833]
  kras (108239964): GTPase KRas isoform X1 [K07827]
  zgc:55558 (108243005): zgc:55558 [K07827]
  raf1a (108232050): raf-1 proto-oncogene, serine/threonine kinase a isoform X1 [K04366; EC 2.7.11.1]
  map2k1 (108230045): dual specificity mitogen-activated protein kinase kinase 1 [K04368; EC 2.7.12.2]
  map2k2a (108230840): dual specificity mitogen-activated protein kinase kinase 2a [K04369; EC 2.7.12.2]
  mapk3 (108242980): mitogen-activated protein kinase 3 [K04371; EC 2.7.11.24]
  mapk1 (108244549): mitogen-activated protein kinase 1 [K04371; EC 2.7.11.24]

Compounds on the reference map, across all species
Hydrogen peroxide; Calcium cation; Sphingosine; Phosphatidylinositol-3,4,5-trisphosphate

Related pathways
  MAPK signaling pathway; Calcium signaling pathway; p53 signaling pathway; Protein processing in endoplasmic reticulum
